Organism: Microlunatus flavus. Proteins placed by automatic annotation (unreviewed entries).

Member: beta-ketoacyl-[acyl-carrier-protein] synthase III (EC 2.3.1.180). Genes: fabH (SAMN05421756_105246, A0A1H9IH06)
  malonyl-[ACP] + acetyl-CoA + H(+) = 3-oxobutanoyl-[ACP] + CO2 + CoA [RHEA:12080]
Member: beta-ketoacyl-[acyl-carrier-protein] synthase I (EC 2.3.1.41); beta-ketoacyl-[acyl-carrier-protein] synthase II (EC 2.3.1.179). Genes: SAMN05421756_105248 (A0A1H9IH58)
  a fatty acyl-[ACP] + malonyl-[ACP] + H(+) = a 3-oxoacyl-[ACP] + holo-[ACP] + CO2 [RHEA:22836]
  (9Z)-hexadecenoyl-[ACP] + malonyl-[ACP] + H(+) = 3-oxo-(11Z)-octadecenoyl-[ACP] + holo-[ACP] + CO2 [RHEA:55040]
Other members. Genes: acpP (SAMN05421756_105247, A0A1H9IH53)

Pathway: fatty acid biosynthesis (lipid metabolism) in Microlunatus flavus.
